Protein lipoylation via endogenous pathway in Lachancea nothofagi CBS 11611

Class: Protein modification. Proteins placed by automatic annotation (unreviewed entries).

Sub-pathway: protein N(6)-(lipoyl)lysine from octanoyl-[acyl-carrier-protein]
Step 1 of 2: lipoyl(octanoyl) transferase (EC 2.3.1.181). Genes: LANO_0G07756G (A0A1G4KHR5)
  octanoyl-[ACP] + L-lysyl-[protein] = N(6)-octanoyl-L-lysyl-[protein] + holo-[ACP] + H(+) [RHEA:17665]
Step 2 of 2: lipoyl synthase (EC 2.8.1.8). Genes: LANO_0H14048G (A0A1G4KMU4)
  [[Fe-S] cluster scaffold protein carrying a second [4Fe-4S](2+) cluster] + N(6)-octanoyl-L-lysyl-[protein] + 2 oxidized [2Fe-2S]-[ferredoxin] + 2 S-adenosyl-L-methionine + 4 H(+) = [[Fe-S] cluster scaffold protein] + N(6)-[(R)-dihydrolipoyl]-L-lysyl-[protein] + 4 Fe(3+) + 2 hydrogen sulfide + 2 5'-deoxyadenosine + 2 L-methionine + 2 reduced [2Fe-2S]-[ferredoxin] [RHEA:16585]
